L-leucine biosynthesis in Cohaesibacter gelatinilyticus

Class: Amino-acid biosynthesis. Proteins placed by automatic annotation (unreviewed entries).

Sub-pathway: L-leucine from 3-methyl-2-oxobutanoate
Step 1 of 4: 2-isopropylmalate synthase (EC 2.3.3.13). Genes: leuA (SAMN06265368_1883, A0A285NHN7)
  3-methyl-2-oxobutanoate + acetyl-CoA + H2O = (2S)-2-isopropylmalate + CoA + H(+) [RHEA:21524]
Step 2 of 4: 3-isopropylmalate dehydratase (EC 4.2.1.33). Genes: SAMN06265368_2624 (A0A285PCR5), leuD (SAMN06265368_2844, A0A285PDG7), leuC (SAMN06265368_2947, A0A285PDR7), SAMN06265368_2623 (A0A285PE52)
  (2R,3S)-3-isopropylmalate = (2S)-2-isopropylmalate [RHEA:32287]
Step 3 of 4: 3-isopropylmalate dehydrogenase (EC 1.1.1.85). Genes: leuB (SAMN06265368_2846, A0A285PDE4)
  (2R,3S)-3-isopropylmalate + NAD(+) = 4-methyl-2-oxopentanoate + CO2 + NADH [RHEA:32271]
Step 4 of 4: branched-chain-amino-acid transaminase (EC 2.6.1.42). Genes: ilvE (SAMN06265368_3978, A0A285PHZ9)
  L-isoleucine + 2-oxoglutarate = (S)-3-methyl-2-oxopentanoate + L-glutamate [RHEA:24801]
  L-leucine + 2-oxoglutarate = 4-methyl-2-oxopentanoate + L-glutamate [RHEA:18321]
  L-valine + 2-oxoglutarate = 3-methyl-2-oxobutanoate + L-glutamate [RHEA:24813]
